Organism: Tetranychus urticae. Proteins placed by automatic annotation (unreviewed entries).

Member: heparosan-N-sulfate-glucuronate 5-epimerase (EC 5.1.3.17). Genes: 107372174 (T1JYR7)
  [heparosan-N-sulfate](n) = [heparan-N-sulfate](n) [RHEA:20197]
Other members. Genes: tetur04g00950 (T1K1D0), tetur22g01590 (T1KUX1)

Pathway: heparin biosynthesis (glycan metabolism) in Tetranychus urticae.
